Araha.0879s0005 targets
Arabidopsis halleri, PlantRegMap

Method: promoter motif matches that lie in conserved elements or pass the FunTFBS conservation filter

Targets with a functional binding site (FunTFBS) (18):
Araha.0687s0007, Araha.10017s0014, Araha.10522s0002, Araha.10572s0011, Araha.11917s0008, Araha.13755s0004, Araha.17454s0008, Araha.19888s0003, Araha.2177s0007, Araha.27935s0001, Araha.30828s0003, Araha.3455s0004, Araha.34789s0003, Araha.37115s0002, Araha.42090s0004, Araha.4531s0011, Araha.5052s0006, Araha.8526s0002

Targets with a motif in a conserved element (100):
Araha.0028s0010, Araha.0070s0002, Araha.0173s0012, Araha.0173s0019, Araha.0299s0013, Araha.0299s0014, Araha.0323s0002, Araha.0354s0004, Araha.0443s0010, Araha.0550s0028, Araha.0838s0017, Araha.10584s0008, Araha.1071s0003, Araha.11287s0002, Araha.11357s0002, Araha.11492s0005, Araha.11492s0006, Araha.11551s0002, Araha.1159s0009, Araha.12146s0012, Araha.12146s0013, Araha.12231s0002, Araha.12231s0004, Araha.1226s0001, Araha.12348s0008,
Araha.12605s0013, Araha.12817s0001, Araha.13282s0005, Araha.13513s0003, Araha.13567s0002, Araha.1373s0005, Araha.14174s0002, Araha.14174s0003, Araha.14754s0006, Araha.15719s0008, Araha.1654s0004, Araha.1658s0007, Araha.16799s0002, Araha.16829s0005, Araha.18319s0003, Araha.1835s0007, Araha.19277s0002, Araha.19449s0010, Araha.20713s0004, Araha.21283s0002, Araha.2249s0003, Araha.2321s0001, Araha.2361s0001, Araha.23826s0001, Araha.2471s0005,
Araha.25255s0002, Araha.2687s0008, Araha.26942s0003, Araha.2756s0001, Araha.27592s0002, Araha.27603s0004, Araha.2933s0002, Araha.29402s0004, Araha.29752s0002, Araha.3034s0018, Araha.30365s0004, Araha.30893s0004, Araha.30893s0005, Araha.3105s0042, Araha.3105s0043, Araha.3199s0028, Araha.3205s0004, Araha.32425s0003, Araha.3362s0053, Araha.3468s0005, Araha.3659s0003, Araha.3669s0001, Araha.39620s0005, Araha.3974s0013, Araha.41052s0003,
Araha.4197s0001, Araha.4197s0002, Araha.4229s0013, Araha.4425s0025, Araha.4425s0026, Araha.45389s0002, Araha.4575s0006, Araha.4575s0007, Araha.4629s0026, Araha.48445s0003, Araha.5004s0009, Araha.5323s0005, Araha.5618s0006, Araha.5647s0003, Araha.5854s0006, Araha.6394s0004, Araha.6556s0006, Araha.6900s0007, Araha.6900s0012, Araha.6900s0016, Araha.6997s0006, Araha.6997s0007, Araha.8705s0003, Araha.8824s0001, Araha.9570s0011
